Glycolate biosynthesis in Paucimonas lemoignei

Class: Organic acid metabolism. Proteins placed by automatic annotation (unreviewed entries).

Sub-pathway: glycolate from 2-phosphoglycolate
Step 1 of 1: phosphoglycolate phosphatase (EC 3.1.3.18). Genes: EDC30_1047 (A0A4V2UIS1)
  2-phosphoglycolate + H2O = glycolate + phosphate [RHEA:14369]
